Protein homeostasis > protein repair > protein-L-isoaspartate methyltransferase
Cardamine hirsuta, MapMan bin assignment (PLAZA 5.0)

Identifier: 19.5.1
Parent bin: Protein homeostasis > protein repair

Genes assigned to this bin (2):
- CARHR157070
- CARHR258370
